Glycogen biosynthesis in Bythopirellula goksoeyrii

Class: Glycan biosynthesis. Proteins placed by automatic annotation (unreviewed entries).

Member: glucose-1-phosphate adenylyltransferase (EC 2.7.7.27). Genes: glgC_2 (Pr1d_53270, A0A5B9QIZ7)
  alpha-D-glucose 1-phosphate + ATP + H(+) = ADP-alpha-D-glucose + diphosphate [RHEA:12120]
Member: starch synthase (EC 2.4.1.21). Genes: glgA_1 (Pr1d_08640, A0A5B9Q7A2)
  [(1->4)-alpha-D-glucosyl](n) + ADP-alpha-D-glucose = [(1->4)-alpha-D-glucosyl](n+1) + ADP + H(+) [RHEA:18189]
Other members. Genes: glgC_1 (Pr1d_15860, A0A5B9QA37), glgB (Pr1d_22170, A0A5B9QAY6)
